One subsystem of 16bestgem Chordaria linearis, a genome-scale metabolic model of Chordaria linearis: 4 reactions and 46 genes.

- dUTP + H2O → H+ + dUMP + diphosphate in the cytosol. nucleotide diphosphatase, encoded by (C_linearis_contig1_276_1) or (C_linearis_contig53_12212_1) or (C_linearis_contig38_9490_1) or (C_linearis_contig59_12916_1) or (C_linearis_contig53_12211_1) or (C_linearis_contig1_324_1) or (C_linearis_contig64_13713_1) or (C_linearis_contig103_834_1) or (C_linearis_contig2_4895_1) or (C_linearis_contig17_3873_1) or (C_linearis_contig19_4487_1) or (C_linearis_contig99_17186_1) or (C_linearis_contig39_9654_1) or (C_linearis_contig56_12563_1) or (C_linearis_contig5_11595_1) or (C_linearis_contig1_40_1) or (C_linearis_contig89_16417_1) or (C_linearis_contig48_11326_1) or (C_linearis_contig56_12581_1) or (C_linearis_contig4_10051_1).
- a 5,10-methylenetetrahydrofolate + dUMP → a 7,8-dihydrofolate + dTMP in the cytosol. 5,10-Methylenetetrahydrofolate:dUMP C-methyltransferase, encoded by (C_linearis_contig16_3704_1) or (C_linearis_contig3_7753_1) or (C_linearis_contig15_3281_1) or (C_linearis_contig10_651_1) or (C_linearis_contig44_10787_1) or (C_linearis_contig9_16713_1).
- ATP + dTMP → ADP + dTDP in the cytosol. ATP:dTMP phosphotransferase, encoded by (C_linearis_contig112_1543_1) or (C_linearis_contig31_8381_1).
- ATP + dTDP → dTTP + ADP in the cytosol. nucleoside diphosphate kinase, encoded by (C_linearis_contig4_9928_1) or (C_linearis_contig69_14296_1) or (C_linearis_contig10_623_1) or (C_linearis_contig48_11241_1) or (C_linearis_contig24_6139_1) or (C_linearis_contig57_12672_1 and C_linearis_contig86_16233_1) or (C_linearis_contig4_9945_1) or (C_linearis_contig6_13161_1) or (C_linearis_contig10_466_1) or (C_linearis_contig7_14344_1) or (C_linearis_contig69_14227_1) or (C_linearis_contig48_11241_1 and C_linearis_contig4_9945_1) or (C_linearis_contig10_466_1 and C_linearis_contig69_14227_1) or (C_linearis_contig7_14344_1 and C_linearis_contig37_9355_1) or (C_linearis_contig16_3693_1) or (C_linearis_contig57_12672_1 and C_linearis_contig6_13161_1 and C_linearis_contig86_16233_1) or (C_linearis_contig86_16233_1) or (C_linearis_contig57_12672_1) or (C_linearis_contig11_1338_1) or (C_linearis_contig37_9355_1) or (C_linearis_contig11_1340_1) or (C_linearis_contig8_15579_1) or (C_linearis_contig7_14565_1).

Genes: C_linearis_contig4_9928_1, C_linearis_contig69_14296_1, C_linearis_contig10_623_1, C_linearis_contig48_11241_1, C_linearis_contig24_6139_1, C_linearis_contig57_12672_1, C_linearis_contig86_16233_1, C_linearis_contig4_9945_1, C_linearis_contig6_13161_1, C_linearis_contig10_466_1, C_linearis_contig7_14344_1, C_linearis_contig69_14227_1, C_linearis_contig37_9355_1, C_linearis_contig16_3693_1, C_linearis_contig11_1338_1, C_linearis_contig11_1340_1, C_linearis_contig8_15579_1, C_linearis_contig7_14565_1, C_linearis_contig112_1543_1, C_linearis_contig31_8381_1, C_linearis_contig1_276_1, C_linearis_contig53_12212_1, C_linearis_contig38_9490_1, C_linearis_contig59_12916_1, C_linearis_contig53_12211_1, C_linearis_contig1_324_1, C_linearis_contig64_13713_1, C_linearis_contig103_834_1, C_linearis_contig2_4895_1, C_linearis_contig17_3873_1, C_linearis_contig19_4487_1, C_linearis_contig99_17186_1, C_linearis_contig39_9654_1, C_linearis_contig56_12563_1, C_linearis_contig5_11595_1, C_linearis_contig1_40_1, C_linearis_contig89_16417_1, C_linearis_contig48_11326_1, C_linearis_contig56_12581_1, C_linearis_contig4_10051_1, C_linearis_contig16_3704_1, C_linearis_contig3_7753_1, C_linearis_contig15_3281_1, C_linearis_contig10_651_1, C_linearis_contig44_10787_1, C_linearis_contig9_16713_1

Subsystem: pyrimidine deoxyribonucleotides de novo biosynthesis II